Trehalose biosynthesis I

Organism: Cannabis sativa subsp. indica
Source: Plant Reactome R-CSK-1119516; GO: trehalose biosynthetic process (GO:0005992)

Inferred computationally, by protein orthology, from the curated rice pathway; names of forms and residue numbers follow that pathway's proteins.

Part of: Carbohydrate metabolism

Steps in order:

Step 1. alpha,alpha-trehalose-phosphate synthase (UDP-forming)
Reaction: G6P + UDP-Glc -> UDP + αα-T6P + H+
Location: cytosol
Enzyme or catalyst: alpha,alpha-trehalose-phosphate synthase (UDP-forming), alpha,alpha-trehalose-phosphate synthase (UDP-forming) activity (EC 2.4.1.15)
Where:
  G6P = alpha-D-glucose 6-phosphate(2-)
  UDP-Glc = UDP-alpha-D-glucose(2-)
  αα-T6P = alpha,alpha-trehalose 6-phosphate
  alpha,alpha-trehalose-phosphate synthase (UDP-forming) = any of Homologues of trehalose-6-phosphate synthase (LOC_OS03G12360.1), Homologues of trehalose-6-phosphate synthase (LOC_OS05G44210.1), PK09395.1, PK03213.1, PK16521.1
  Homologues of trehalose-6-phosphate synthase (LOC_OS03G12360.1) = any of PK15338.1, PK20897.1, PK10887.1, PK28924.1
  Homologues of trehalose-6-phosphate synthase (LOC_OS05G44210.1) = any of PK13488.1, PK01560.1, PK01822.1
Next: step 2

Step 2. Trehalose-phosphatase
Reaction: αα-T6P + H2O -> alpha,alpha'-trehalose + Pi
Location: cytosol
Enzyme or catalyst: PK05415.1, trehalose-phosphatase activity (EC 3.1.3.12)

Participating genes (11): PK01560.1, PK01822.1, PK03213.1, PK05415.1, PK09395.1, PK10887.1, PK13488.1, PK15338.1, PK16521.1, PK20897.1, PK28924.1